A KEGG organism pathway
Organism: Agrobacterium tumefaciens H13-3 (Prokaryotes > Bacteria > Alphaproteobacteria > Agrobacterium)
The steps and any description are KEGG's general ones. This genome's genes are matched to them by orthology.

Reaction sequence 1
1) 5-Phospho-alpha-D-ribose 1-diphosphate <=> 1-(5-Phospho-D-ribosyl)-ATP. 1-(5-Phospho-D-ribosyl)-ATP + Diphosphate <=> ATP + 5-Phospho-alpha-D-ribose 1-diphosphate (R01071, EC 2.4.2.17). Catalysed by ATP phosphoribosyltransferase: hisG (AGROH133_04220); ATP phosphoribosyltransferase regulatory subunit: hisZ (AGROH133_04219).
2) 1-(5-Phospho-D-ribosyl)-ATP => Phosphoribosyl-AMP. 1-(5-Phospho-D-ribosyl)-ATP + H2O <=> Phosphoribosyl-AMP + Diphosphate (R04035, EC 3.6.1.31). Catalysed by phosphoribosyl-ATP pyrophosphohydrolase: hisE (AGROH133_02848).
3) Phosphoribosyl-AMP => 5-(5-Phospho-D-ribosylaminoformimino)-1-(5-phosphoribosyl)-imidazole-4-carboxamide. Phosphoribosyl-AMP + H2O <=> 5-(5-Phospho-D-ribosylaminoformimino)-1-(5-phosphoribosyl)-imidazole-4-carboxamide (R04037, EC 3.5.4.19). Catalysed by phosphoribosyl-AMP cyclohydrolase: hisI (AGROH133_06711).
4) 5-(5-Phospho-D-ribosylaminoformimino)-1-(5-phosphoribosyl)-imidazole-4-carboxamide <=> N-(5'-Phospho-D-1'-ribulosylformimino)-5-amino-1-(5''-phospho-D-ribosyl)-4-imidazolecarboxamide (R04640, EC 5.3.1.16). Catalysed by phosphoribosylformimino-5-aminoimidazole carboxamide ribotide isomerase: hisA (AGROH133_02850).
5) N-(5'-Phospho-D-1'-ribulosylformimino)-5-amino-1-(5''-phospho-D-ribosyl)-4-imidazolecarboxamide => D-erythro-1-(Imidazol-4-yl)glycerol 3-phosphate. N-(5'-Phospho-D-1'-ribulosylformimino)-5-amino-1-(5''-phospho-D-ribosyl)-4-imidazolecarboxamide + L-Glutamine <=> D-erythro-1-(Imidazol-4-yl)glycerol 3-phosphate + 1-(5'-Phosphoribosyl)-5-amino-4-imidazolecarboxamide + L-Glutamate (R04558, EC 4.3.2.10). Catalysed by imidazole glycerol-phosphate synthase subunit HisF: hisF (AGROH133_02849); imidazole glycerol-phosphate synthase subunit HisH: hisH (AGROH133_02851).
6) D-erythro-1-(Imidazol-4-yl)glycerol 3-phosphate => 3-(Imidazol-4-yl)-2-oxopropyl phosphate. D-erythro-1-(Imidazol-4-yl)glycerol 3-phosphate <=> 3-(Imidazol-4-yl)-2-oxopropyl phosphate + H2O (R03457, EC 4.2.1.19). Catalysed by imidazoleglycerol-phosphate dehydratase: hisB (AGROH133_02856).
7) 3-(Imidazol-4-yl)-2-oxopropyl phosphate <=> L-Histidinol phosphate. L-Histidinol phosphate + 2-Oxoglutarate <=> 3-(Imidazol-4-yl)-2-oxopropyl phosphate + L-Glutamate (R03243, EC 2.6.1.9). Catalysed by histidinol-phosphate aminotransferase: hisC (AGROH133_04997), hisC (AGROH133_08660), AGROH133_11937.
8) L-Histidinol phosphate => L-Histidinol. L-Histidinol phosphate + H2O <=> L-Histidinol + Orthophosphate (R03013, EC 3.1.3.15). Catalysed by histidinol-phosphatase: AGROH133_12386, AGROH133_15232.
9) L-Histidinol => L-Histidinal. L-Histidinol + NAD+ <=> L-Histidinal + NADH + H+ (R03012, EC 1.1.1.23). Catalysed by histidinol dehydrogenase: hisD (AGROH133_03921).
10) L-Histidinal => L-Histidine. L-Histidinal + H2O + NAD+ <=> L-Histidine + NADH + H+ (R01163, EC 1.1.1.23). Catalysed by histidinol dehydrogenase: hisD.

Reaction sequence 2
1) L-Histidine => Urocanate. L-Histidine <=> Urocanate + Ammonia (R01168, EC 4.3.1.3). Catalysed by histidine ammonia-lyase: AGROH133_12495, AGROH133_13201.
2) Urocanate => 4-Imidazolone-5-propanoate. 4-Imidazolone-5-propanoate <=> Urocanate + H2O (R02914, EC 4.2.1.49). Catalysed by urocanate hydratase: AGROH133_12493.
3) 4-Imidazolone-5-propanoate => N-Formimino-L-glutamate. 4-Imidazolone-5-propanoate + H2O <=> N-Formimino-L-glutamate (R02288, EC 3.5.2.7). Catalysed by imidazolonepropionase: AGROH133_12496.
4) N-Formimino-L-glutamate => N-Formyl-L-glutamate. N-Formimino-L-glutamate + H2O <=> N-Formyl-L-glutamate + Ammonia (R02286, EC 3.5.3.13). Catalysed by formimidoylglutamate deiminase: AGROH133_12497.
5) N-Formyl-L-glutamate => L-Glutamate. N-Formyl-L-glutamate + H2O <=> Formate + L-Glutamate (R00525, EC 3.5.1.68). Catalysed by N-formylglutamate deformylase: AGROH133_12494.

Further reactions
* Imidazole-4-acetaldehyde => Imidazole-4-acetate. Imidazole-4-acetaldehyde + NAD+ + H2O <=> Imidazole-4-acetate + NADH + H+ (R04065, EC 1.2.1.3). Catalysed by aldehyde dehydrogenase (NAD+): AGROH133_11457, AGROH133_13232, AGROH133_15101, AGROH133_15138.

Compounds on the reference map, across all species
L-Glutamate; 2-Oxoglutarate; L-Aspartate; 5-Phospho-alpha-D-ribose 1-diphosphate; L-Histidine; Carnosine; Histamine; N-Formimino-L-glutamate; Urocanate; L-Histidinol; N-Formyl-L-aspartate; N-Formyl-L-glutamate; L-Histidinol phosphate; N(pi)-Methyl-L-histidine; beta-Alanyl-N(pi)-methyl-L-histidine; 3-(Imidazol-4-yl)-2-oxopropyl phosphate; L-Histidinal; 1-(5-Phospho-D-ribosyl)-ATP; Phosphoribosyl-AMP; Imidazole-4-acetate; Imidazol-5-yl-pyruvate; N-Formimino-L-aspartate; 4-Imidazolone-5-propanoate; 1-(5-Phosphoribosyl)imidazole-4-acetate; D-erythro-1-(Imidazol-4-yl)glycerol 3-phosphate; 1-(5'-Phosphoribosyl)-5-amino-4-imidazolecarboxamide; 5-(5-Phospho-D-ribosylaminoformimino)-1-(5-phosphoribosyl)-imidazole-4-carboxamide; N-(5'-Phospho-D-1'-ribulosylformimino)-5-amino-1-(5''-phospho-D-ribosyl)-4-imidazolecarboxamide; N-Methylhistamine; Imidazole-4-acetaldehyde; (1-Ribosylimidazole)-4-acetate; 4-Imidazolone-5-acetate; 4-(beta-Acetylaminoethyl)imidazole; Hydantoin-5-propionate; Imidazole lactate; Ergothioneine; Thiourocanic acid; 4-Oxoglutaramate; Hercynine; Methylimidazole acetaldehyde; Methylimidazoleacetic acid; N-Carbamyl-L-glutamate; Isoglutamine; Formylisoglutamine; Dihydrourocanate; S-(Hercyn-2-yl)-L-cysteine S-oxide; gamma-L-Glutamyl-S-(hercyn-2-yl)-L-cysteine S-oxide

The pathway described above: Histidine metabolism - Agrobacterium tumefaciens H13-3
KEGG pathway agr00340
Class: Metabolism > Amino acid metabolism

Modules complete in this genome
* Histidine biosynthesis, PRPP => histidine (M00026)
* Histidine degradation, histidine => N-formiminoglutamate => glutamate (M00045)

Related pathways
* Pentose phosphate pathway; Purine metabolism; Alanine, aspartate and glutamate metabolism
